Pathway: Pantothenate and CoA biosynthesis - Acidithiobacillus ferridurans
KEGG pathway afj00770
Organism: Acidithiobacillus ferridurans (Prokaryotes > Bacteria > other Pseudomonadota > Acidithiobacillus)
Derived from the reference map by orthology, which does not show that the pathway is active here.
Class: Metabolism > Metabolism of cofactors and vitamins

Coenzyme A biosynthesis, pantothenate => CoA (module M00120, complete in this genome):
Step 1: Pantothenate => D-4'-Phosphopantothenate. ATP + Pantothenate <=> ADP + D-4'-Phosphopantothenate (R03018, EC 2.7.1.33). Catalysed by type III pantothenate kinase: AFERRID_16880.
Step 2: D-4'-Phosphopantothenate => (R)-4'-Phosphopantothenoyl-L-cysteine. Reaction R04230 or R04231. No gene is listed for this step.
Step 3: (R)-4'-Phosphopantothenoyl-L-cysteine => Pantetheine 4'-phosphate. Reaction R03269. No gene is listed for this step.
Step 4: Pantetheine 4'-phosphate <=> Dephospho-CoA. ATP + Pantetheine 4'-phosphate <=> Diphosphate + Dephospho-CoA (R03035, EC 2.7.7.3). Catalysed by pantetheine-phosphate adenylyltransferase: AFERRID_07070.
Step 5: Dephospho-CoA => CoA. ATP + Dephospho-CoA <=> ADP + CoA (R00130, EC 2.7.1.24). Catalysed by dephospho-CoA kinase: AFERRID_12220.

Pantothenate biosynthesis, valine/L-aspartate => pantothenate (module M00119, partly present):
Step 1: L-Valine <=> 3-Methyl-2-oxobutanoic acid. L-Valine + 2-Oxoglutarate <=> 3-Methyl-2-oxobutanoic acid + L-Glutamate (R01214, EC 2.6.1.42). Catalysed by branched-chain amino acid aminotransferase: AFERRID_17750.
Step 2: 3-Methyl-2-oxobutanoic acid => 2-Dehydropantoate. 5,10-Methylenetetrahydrofolate + 3-Methyl-2-oxobutanoic acid + H2O <=> Tetrahydrofolate + 2-Dehydropantoate (R01226, EC 2.1.2.11). Catalysed by 3-methyl-2-oxobutanoate hydroxymethyltransferase: AFERRID_25610.
Step 3: 2-Dehydropantoate <=> (R)-Pantoate. Reaction R02472. No gene is listed for this step.
Step 4: New starting compound: L-Aspartate => beta-Alanine. L-Aspartate <=> beta-Alanine + CO2 (R00489, EC 4.1.1.11). Catalysed by aspartate 1-decarboxylase: AFERRID_16240.
Step 5: (R)-Pantoate + beta-Alanine => Pantothenate. ATP + (R)-Pantoate + beta-Alanine <=> AMP + Diphosphate + Pantothenate (R02473, EC 6.3.2.1). Catalysed by pantoate--beta-alanine ligase: AFERRID_25600.

Further reactions:
  CoA + Apo-[acyl-carrier protein] => Acyl-carrier protein + Adenosine 3',5'-bisphosphate. CoA + Apo-[acyl-carrier protein] <=> Adenosine 3',5'-bisphosphate + Acyl-carrier protein (R01625, EC 2.7.8.7). Catalysed by holo-[acyl-carrier protein] synthase: AFERRID_22320.
  Pyruvate => (S)-2-Acetolactate. (S)-2-Acetolactate + CO2 <=> 2 Pyruvate (R00226, EC 2.2.1.6). Catalysed by acetolactate synthase I/II/III large subunit: AFERRID_19790; acetolactate synthase I/III small subunit: AFERRID_19800.
  (S)-2-Acetolactate => (R)-2,3-Dihydroxy-3-methylbutanoate. (R)-2,3-Dihydroxy-3-methylbutanoate + NADP+ <=> (S)-2-Acetolactate + NADPH + H+ (R04439, EC 1.1.1.86). Catalysed by ketol-acid reductoisomerase: AFERRID_19810.
  (R)-2,3-Dihydroxy-3-methylbutanoate => 3-Methyl-2-oxobutanoic acid. (R)-2,3-Dihydroxy-3-methylbutanoate <=> 3-Methyl-2-oxobutanoic acid + H2O (R04441, EC 4.2.1.9). Catalysed by dihydroxy-acid dehydratase: AFERRID_19010, AFERRID_24600.
  Pantetheine => Pantetheine 4'-phosphate. ATP + Pantetheine <=> ADP + Pantetheine 4'-phosphate (R02971, EC 2.7.1.33). Catalysed by type III pantothenate kinase: AFERRID_16880.
  N-((R)-Pantothenoyl)-L-cysteine => (R)-4'-Phosphopantothenoyl-L-cysteine. ATP + N-((R)-Pantothenoyl)-L-cysteine <=> ADP + (R)-4'-Phosphopantothenoyl-L-cysteine (R04391, EC 2.7.1.33). Catalysed by type III pantothenate kinase: AFERRID_16880.

Other genes on the map:
  AFERRID_10500: Coenzyme

Modules complete in this genome:
  Valine/isoleucine biosynthesis, pyruvate => valine / 2-oxobutanoate => isoleucine (M00019)
  Coenzyme A biosynthesis, pantothenate => CoA (M00120)
